# Phytohormone action > abscisic acid > biosynthesis > neoxanthin cleavage protein

Organism: Oryza sativa ssp. japonica
Source: MapMan bin assignment (PLAZA 5.0)

Genes assigned to this bin (3):
- LOC9270250 (9-cis-epoxycarotenoid dioxygenase NCED5, chloroplastic-like)
- LOC4342424 (9-cis-epoxycarotenoid dioxygenase NCED4, chloroplastic)
- LOC4333566 (9-cis-epoxycarotenoid dioxygenase NCED3, chloroplastic-like)

Identifier: 11.1.1.4
Parent bin: Phytohormone action > abscisic acid > biosynthesis
